Menaquinone biosynthesis in Oceanotoga DSM 15011

Genome GCF_025837015.1 (Thermotogota); 3 of 12 orthologous groups present.

- MenH, 2-succinyl-6-hydroxy-2,4-cyclohexadiene-1-carboxylate synthase (COG0596; EC 4.2.99.20): OF820_RS00585 (WP_264150013.1, 570 aa), OF820_RS01465 (WP_264150121.1, 283 aa), OF820_RS02395 (WP_264150234.1, 262 aa), OF820_RS02400 (WP_264150235.1, 269 aa), OF820_RS05595 (WP_264150603.1, 304 aa), OF820_RS05665 (WP_158274817.1, 238 aa), OF820_RS06515 (WP_264150750.1, 224 aa), OF820_RS08485 (WP_158274812.1, 263 aa), OF820_RS10120 (WP_264149598.1, 307 aa), OF820_RS11235 (WP_264149738.1, 295 aa)
- MenA, 1,4-dihydroxy-2-naphthoate polyprenyltransferase (COG1575; EC 2.5.1.74): OF820_RS06420 (WP_264150734.1, 317 aa)
- MtnN, Futalosine hydrolase (COG0775; EC 3.2.2.26): OF820_RS01955 (WP_264150172.1, 260 aa)
Not found in this genome: MenF (COG1169), MenD (COG1165), MenC (COG1441), MenE/FadK (COG0318), MenB (COG0447), FadM (COG0824), MqnA (COG1427), Add (COG1816), MqnD (COG2107)
